Organism: Litoreibacter janthinus. Proteins placed by automatic annotation (unreviewed entries).

Member: 3-hydroxyisobutyrate dehydrogenase (EC 1.1.1.31). Genes: SAMN04488002_2312 (A0A1I6H158)
  3-hydroxy-2-methylpropanoate + NAD(+) = 2-methyl-3-oxopropanoate + NADH + H(+) [RHEA:17681]

Pathway: L-valine degradation (amino-acid degradation) in Litoreibacter janthinus.
